Organism: Cardamine hirsuta
Source: MapMan bin assignment (PLAZA 5.0)

Genes assigned to this bin (1):
- CARHR280630

MapMan bin: Secondary metabolism > terpenoids > carotenoid biosynthesis > xanthophylls > zeaxanthin epoxidase (ZEP)
Identifier: 9.1.6.2.3
Parent bin: Secondary metabolism > terpenoids > carotenoid biosynthesis > xanthophylls
